NAD(+) biosynthesis in Desulfovibrio intestinalis

Class: Cofactor biosynthesis. Proteins placed by automatic annotation (unreviewed entries).

Sub-pathway: deamido-NAD(+) from nicotinate D-ribonucleotide
Step 1 of 1: nicotinate-nucleotide adenylyltransferase (EC 2.7.7.18). Genes: nadD (HNQ38_001141, A0A7W8C1D9)
  nicotinate beta-D-ribonucleotide + ATP + H(+) = deamido-NAD(+) + diphosphate [RHEA:22860]

Sub-pathway: NAD(+) from deamido-NAD(+) (L-Gln route)
Step 1 of 1: NAD(+) synthase (glutamine-hydrolyzing) (EC 6.3.5.1). Genes: nadE (HNQ38_001374, A0A7W8FFV8)
  deamido-NAD(+) + L-glutamine + ATP + H2O = L-glutamate + AMP + diphosphate + NAD(+) + H(+) [RHEA:24384]

Sub-pathway: iminoaspartate from L-aspartate (oxidase route)
Step 1 of 1: L-aspartate oxidase (EC 1.4.3.16). Genes: HNQ38_000384 (A0A7W8BZ11)
  L-aspartate + O2 = iminosuccinate + H2O2 [RHEA:25876]

Not placed at a step:
Other members. Genes: HNQ38_000386 (A0A7W8FE21), HNQ38_000385 (A0A7W8FG05)
